Molybdopterin biosynthesis in Tyto alba

Class: Cofactor biosynthesis. Proteins placed by automatic annotation (unreviewed entries).

Member: molybdopterin molybdotransferase (EC 2.10.1.1); molybdopterin adenylyltransferase (EC 2.7.7.75). Genes: N341_04790 (A0A093FAW6)
  adenylyl-molybdopterin + molybdate = Mo-molybdopterin + AMP + H(+) [RHEA:35047]
  molybdopterin + ATP + H(+) = adenylyl-molybdopterin + diphosphate [RHEA:31331]
Member: cyclic pyranopterin monophosphate synthase (EC 4.6.1.17); GTP 3',8-cyclase (EC 4.1.99.22). Genes: N341_01063 (A0A093FQA2)
  (8S)-3',8-cyclo-7,8-dihydroguanosine 5'-triphosphate = cyclic pyranopterin phosphate + diphosphate [RHEA:49580]
  GTP + AH2 + S-adenosyl-L-methionine = (8S)-3',8-cyclo-7,8-dihydroguanosine 5'-triphosphate + 5'-deoxyadenosine + L-methionine + A + H(+) [RHEA:49576]
Other members. Genes: N341_01064 (A0A093FFL5)
